AGORA2 Lachnospiraceae nov ERR1203950: Tryptophan metabolism
Organism: Lachnospiraceae nov ERR1203950
8 reactions and 7 genes.
Reactions are grouped by the subsystem they have in other AGORA2 strains.

1. anthranilate synthase (ANS), EC 4.1.3.27
   chorismate + L-glutamine -> anthranilate + L-glutamate + H+ + Pyruvate  (cytoplasm)
   Genes: ERR1203950.contigs.RAST.CDS.2801 and ERR1203950.contigs.RAST.CDS.2800

2. anthranilate phosphoribosyltransferase (ANPRT), EC 2.4.2.18
   anthranilate + 5-Phospho-alpha-D-ribose 1-diphosphate -> Diphosphate + N-(5-Phospho-D-ribosyl)anthranilate  (cytoplasm)
   Genes: ERR1203950.contigs.RAST.CDS.2802

3. phosphoribosylanthranilate isomerase (PRAI), EC 5.3.1.24
   N-(5-Phospho-D-ribosyl)anthranilate <-> 1-(2-Carboxyphenylamino)-1-deoxy-D-ribulose 5-phosphate  (cytoplasm)
   Genes: ERR1203950.contigs.RAST.CDS.2804

4. indole-3-glycerol-phosphate synthase (IGPS), EC 4.1.1.48
   1-(2-Carboxyphenylamino)-1-deoxy-D-ribulose 5-phosphate + H+ -> C-(3-Indolyl)-glycerol 3-phosphate + CO2 + H2O  (cytoplasm)
   Genes: ERR1203950.contigs.RAST.CDS.2803

5. tryptophan synthase (indoleglycerol phosphate) (TRPS1), EC 4.2.1.20
   C-(3-Indolyl)-glycerol 3-phosphate + L-serine -> Glyceraldehyde 3-phosphate + H2O + L-tryptophan  (cytoplasm)
   Genes: ERR1203950.contigs.RAST.CDS.2806 and ERR1203950.contigs.RAST.CDS.2805

6. (1S,2R)-1-C-(indol-3-yl)glycerol 3-phosphate (TRPS3r), EC 4.2.1.20
   C-(3-Indolyl)-glycerol 3-phosphate <-> Glyceraldehyde 3-phosphate + Indole  (cytoplasm)
   Genes: ERR1203950.contigs.RAST.CDS.2806 and ERR1203950.contigs.RAST.CDS.2805

7. tryptophan synthase (indole) (TRPS2), EC 4.2.1.122, 4.2.1.20
   Indole + L-serine -> H2O + L-tryptophan  (cytoplasm)
   Genes: ERR1203950.contigs.RAST.CDS.2806 and ERR1203950.contigs.RAST.CDS.2805

8. anthranilate synthase 2 (ANS2), EC 4.1.3.27
   chorismate + Ammonium -> anthranilate + H2O + H+ + Pyruvate  (cytoplasm)
   Genes: ERR1203950.contigs.RAST.CDS.2801 and ERR1203950.contigs.RAST.CDS.2800

Genes: ERR1203950.contigs.RAST.CDS.2802, ERR1203950.contigs.RAST.CDS.2801, ERR1203950.contigs.RAST.CDS.2800, ERR1203950.contigs.RAST.CDS.2803, ERR1203950.contigs.RAST.CDS.2804, ERR1203950.contigs.RAST.CDS.2806, ERR1203950.contigs.RAST.CDS.2805